Cellular respiration > tricarboxylic acid cycle > succinyl-CoA ligase heterodimer > subunit beta
Glycine max, MapMan bin assignment (PLAZA 5.0)

Identifier: 2.3.5.2
Parent bin: Cellular respiration > tricarboxylic acid cycle > succinyl-CoA ligase heterodimer

Genes assigned to this bin (2):
- LOC100527938 (succinyl-CoA ligase [ADP-forming] subunit beta, mitochondrial)
- LOC100790952 (succinate--CoA ligase [ADP-forming] subunit beta, mitochondrial)
